Organism: Parabacteroides gordonii MS-1 = DSM 23371. Proteins placed by automatic annotation (unreviewed entries).

Sub-pathway: phosphatidylethanolamine from CDP-diacylglycerol
Step 2 of 2: phosphatidylserine decarboxylase (EC 4.1.1.65). Genes: psd (HMPREF1536_01425, A0A0F5JLB4)
  a 1,2-diacyl-sn-glycero-3-phospho-L-serine + H(+) = a 1,2-diacyl-sn-glycero-3-phosphoethanolamine + CO2 [RHEA:20828]

Pathway: phosphatidylethanolamine biosynthesis (phospholipid metabolism) in Parabacteroides gordonii MS-1 = DSM 23371.
